Organism: Paracoccus zhejiangensis. Proteins placed by automatic annotation (unreviewed entries).

Sub-pathway: pyridoxine 5'-phosphate from D-erythrose 4-phosphate
Step 4 of 5: 4-hydroxythreonine-4-phosphate dehydrogenase (EC 1.1.1.262). Genes: pdxA (CX676_01515, A0A2H5EUN2)
  4-(phosphooxy)-L-threonine + NAD(+) = 3-amino-2-oxopropyl phosphate + CO2 + NADH [RHEA:32275]
Step 5 of 5: pyridoxine 5'-phosphate synthase (EC 2.6.99.2). Genes: pdxJ (CX676_12140, A0A2H5EZV7)
  3-amino-2-oxopropyl phosphate + 1-deoxy-D-xylulose 5-phosphate = pyridoxine 5'-phosphate + phosphate + 2 H2O + H(+) [RHEA:15265]

Pathway: pyridoxine 5'-phosphate biosynthesis (cofactor biosynthesis) in Paracoccus zhejiangensis.
